Organism: Setaria italica
Source: MapMan bin assignment (PLAZA 5.0)

Genes assigned to this bin (2):
- Seita.3G299800
- Seita.8G120900

MapMan bin: Phytohormone action > jasmonic acid > conjugation and degradation > jasmonoyl-amino acid hydroxylase
Identifier: 11.7.3.4
Parent bin: Phytohormone action > jasmonic acid > conjugation and degradation
